Organism: Segetibacter aerophilus. Proteins placed by automatic annotation (unreviewed entries).

Sub-pathway: pyridoxine 5'-phosphate from D-erythrose 4-phosphate
Step 3 of 5: phosphoserine transaminase (EC 2.6.1.52). Genes: serC (SAE01_22340, A0A512BCR9)
  4-(phosphooxy)-L-threonine + 2-oxoglutarate = (R)-3-hydroxy-2-oxo-4-phosphooxybutanoate + L-glutamate [RHEA:16573]
  O-phospho-L-serine + 2-oxoglutarate = 3-phosphooxypyruvate + L-glutamate [RHEA:14329]
Step 5 of 5: pyridoxine 5'-phosphate synthase (EC 2.6.99.2). Genes: pdxJ (SAE01_08640, A0A512B8T7)
  3-amino-2-oxopropyl phosphate + 1-deoxy-D-xylulose 5-phosphate = pyridoxine 5'-phosphate + phosphate + 2 H2O + H(+) [RHEA:15265]

Pathway: pyridoxine 5'-phosphate biosynthesis (cofactor biosynthesis) in Segetibacter aerophilus.
